Central Metabolism in Neptunomonas antarctica S3 22
Subsystem of EMBL GEMs Neptunomonas antarctica S3 22, a genome-scale metabolic model of Neptunomonas antarctica S3 22. It holds 4 reactions and 7 genes.
The model file names no subsystems; reactions are grouped by the subsystem or pathway that their identifiers have in BiGG, VMH, KEGG or MetaCyc, so a group may be only a fragment of its pathway.

1. Glycerol-3-phosphate dehydrogenase (FAD), EC 1.1.99.5
   FAD + Glycerol 3-phosphate -> Dihydroxyacetone phosphate + FADH2  (cytosol)
   Genes: WP_054341762.1

2. Inositol 2-dehydrogenase, EC 1.1.1.18
   Myo-Inositol + NAD+ -> H+ + NADH + 2-Inosose  (cytosol)
   Genes: WP_054340690.1

3. 3-oxoacid CoA-transferase (Succinyl-CoA: acetoacetate), EC 2.8.3.5
   Acetoacetate + Succinyl-CoA -> Acetoacetyl-CoA + Succinate  (cytosol)
   Genes: WP_054341035.1 or WP_054341036.1 or (WP_054340320.1 and WP_054340350.1) or (WP_054341035.1 and WP_054341036.1)

4. Pyruvate synthase
   CoA + Pyruvate + Ferredoxin (oxidized form 4:2) -> Acetyl-CoA + CO2 + H+ + Ferredoxin (reduced form 4:2)  (cytosol)
   Genes: WP_054339767.1